Organism: Mediterraneibacter catenae. Proteins placed by automatic annotation (unreviewed entries).

Member: phosphatidylglycerol--prolipoprotein diacylglyceryl transferase (EC 2.5.1.145). Genes: lgt (FNY66_00415, A0A5M9I4Y5)
  L-cysteinyl-[prolipoprotein] + a 1,2-diacyl-sn-glycero-3-phospho-(1'-sn-glycerol) = an S-1,2-diacyl-sn-glyceryl-L-cysteinyl-[prolipoprotein] + sn-glycerol 1-phosphate + H(+) [RHEA:56712]

Pathway: lipoprotein biosynthesis (diacylglyceryl transfer) (protein modification) in Mediterraneibacter catenae.
